A KEGG organism pathway
Organism: Macrobrachium nipponense (oriental river prawn) (Eukaryotes > Animals > other Arthropods > Crustaceans)
Projected from a reference pathway through KEGG orthologs, so not all of it need apply to this organism.

Genes
  Ogg1 (135214468): N-glycosylase/DNA lyase-like isoform X1 [K03660; EC 3.2.2.-, 4.2.99.18]
  135201427: endonuclease 8-like 1 [K10567; EC 3.2.2.-, 4.2.99.18]
  135219041: LOW QUALITY PROTEIN: uracil-DNA glycosylase-like [K03648; EC 3.2.2.27]
  135219955: uracil-DNA glycosylase-like isoform X1 [K03648; EC 3.2.2.27]
  Smug (135226475): single-strand selective monofunctional uracil DNA glycosylase-like isoform X1 [K10800; EC 3.2.2.-]
  135202526: uncharacterized protein LOC135202526 [K03652; EC 3.2.2.21]
  135209654: methyl-CpG-binding domain protein 4-like isoform X1 [K10801; EC 3.2.2.-]
  135223177: LOW QUALITY PROTEIN: DNA-(apurinic or apyrimidinic site) endonuclease-like [K10771; EC 3.1.11.2]
  PNKP (135221941): uncharacterized protein F21D5.5-like isoform X1 [K08073; EC 3.1.3.32, 2.7.1.78]
  gkt (135197236): probable tyrosyl-DNA phosphodiesterase [K10862; EC 3.1.4.-]
  135198686: DNA polymerase beta-like [K02330; EC 2.7.7.7, 4.2.99.-]
  135196381: DNA polymerase lambda-like isoform X1 [K03512; EC 2.7.7.7, 4.2.99.-]
  135200892: high mobility group protein DSP1-like [K10802]
  135196193: uncharacterized protein LOC135196193 [K10802]
  Parp1 (135213654): poly [ADP-ribose] polymerase 1-like [K24070; EC 2.4.2.30]
  135224315: protein mono-ADP-ribosyltransferase PARP3-like isoform X1 [K10798; EC 2.4.2.-]
  135195973: poly [ADP-ribose] polymerase 2-like [K10798; EC 2.4.2.-]
  135196395: poly [ADP-ribose] polymerase 2-like [K10798; EC 2.4.2.-]
  135212454: protein mono-ADP-ribosyltransferase PARP3-like [K10798; EC 2.4.2.-]
  Parg (135197670): uncharacterized protein LOC135197670 [K07759; EC 3.2.1.143]
  135207937: ADP-ribosylhydrolase ARH3-like isoform X1 [K11687; EC 3.2.1.143]
  Aptx (135203667): aprataxin-like [K10863; EC 3.6.1.70, 3.6.1.71, 3.6.1.72]
  135224648: LOW QUALITY PROTEIN: DNA repair protein XRCC1-like [K10803]
  135224649: DNA repair protein XRCC1-like [K10803]
  tam (135212754): DNA polymerase subunit gamma-1-like [K02332; EC 2.7.7.7]
  135218145: DNA ligase 3-like [K10776; EC 6.5.1.1]
  135206844: DNA polymerase delta catalytic subunit-like [K02327; EC 2.7.7.7]
  PolD1 (135211059): DNA polymerase delta catalytic subunit-like [K02327; EC 2.7.7.7]
  135211323: DNA polymerase delta catalytic subunit-like [K02327; EC 2.7.7.7]
  PolD2 (135221658): LOW QUALITY PROTEIN: DNA polymerase delta subunit 2-like [K02328]
  135200501: DNA polymerase delta subunit 3-like [K03504]
  135200817: DNA polymerase delta subunit 3-like isoform X1 [K03504]
  DNApol-epsilon255 (135212653): DNA polymerase epsilon catalytic subunit A-like [K02324; EC 2.7.7.7]
  DNApol-epsilon58 (135194960): DNA polymerase epsilon subunit 2-like [K02325; EC 2.7.7.7]
  Chrac-14 (135217743): LOW QUALITY PROTEIN: DNA polymerase epsilon subunit 3-like [K02326; EC 2.7.7.7]
  PCNA (135205470): proliferating cell nuclear antigen-like [K04802]
  Gnf1 (135196298): replication factor C subunit 1-like [K10754]
  RfC4 (135208635): replication factor C subunit 2-like [K10755]
  135197073: LOW QUALITY PROTEIN: replication factor C subunit 4-like [K10755]
  RfC3 (135205764): replication factor C subunit 5-like isoform X1 [K10756]
  RfC38 (135225798): replication factor C subunit 3-like [K10756]
  Fen1 (135207818): LOW QUALITY PROTEIN: flap endonuclease 1-like [K04799; EC 3.1.-.-]
  DNAlig1 (135215627): DNA ligase 1-like [K10747; EC 6.5.1.1, 6.5.1.6, 6.5.1.7]

This pathway is Base excision repair - Macrobrachium nipponense (oriental river prawn).
KEGG pathway mnz03410
Class: Genetic Information Processing > Replication and repair
